A KEGG organism pathway
Organism: Shewanella aegiceratis (Prokaryotes > Bacteria > other Gammaproteobacteria > Shewanella)
Genes are placed on KEGG's reference pathway by orthology. The organism may not use every step.

## Reaction sequence 1
Step 1: Nitrate <=> Nitrite. Nitrite + Acceptor + H2O <=> Nitrate + Reduced acceptor (R00798, EC 1.7.99.-). Catalysed by nitrate reductase (cytochrome): napA (K0H80_08970), napA (K0H80_16385); nitrate reductase (cytochrome), electron transfer subunit: K0H80_08975, K0H80_16400.
Alternative to step 1: Nitrate => Nitrite. 2 Ferrocytochrome + Nitrate <=> 2 Ferricytochrome + Nitrite + H2O (R03071, EC 1.9.6.1). Catalysed by nitrate reductase (cytochrome): napA.
Step 2: Nitrite => Nitric oxide. Nitric oxide + H2O + Ferricytochrome c <=> Nitrite + Ferrocytochrome c + H+ (R00783, EC 1.7.2.1). Catalysed by nitrite reductase (NO-forming): nirK (K0H80_17005). Alternatively: Nitric oxide + H2O + Oxidized azurin <=> Nitrite + Reduced azurin + H+ (R00785, EC 1.7.2.1). Catalysed by nitrite reductase (NO-forming): nirK.
Step 3: Nitric oxide => Nitrous oxide. 2 Nitric oxide + 2 Ferrocytochrome c + 2 H+ <=> Nitrous oxide + 2 Ferricytochrome c + H2O (R00294, EC 1.7.2.5). Catalysed by nitric oxide reductase subunit B: K0H80_03340.
Step 4: Nitrous oxide => Nitrogen. Nitrogen + 2 Ferricytochrome c + H2O <=> Nitrous oxide + 2 Ferrocytochrome c + 2 H+ (R02804, EC 1.7.2.4). Catalysed by nitrous-oxide reductase: K0H80_17350.

## Further reactions
Nitrite => Ammonia. Ammonia + 2 H2O + 6 Ferricytochrome c <=> Nitrite + 6 Ferrocytochrome c + 6 H+ (R05712, EC 1.7.2.2). Catalysed by nitrite reductase (cytochrome c-552): K0H80_02540, nrfA (K0H80_04280).
Ammonia => L-Glutamine. ATP + L-Glutamate + Ammonia <=> ADP + Orthophosphate + L-Glutamine (R00253, EC 6.3.1.2). Catalysed by glutamine synthetase: K0H80_04910, glnA (K0H80_18205).
L-Glutamate <=> Ammonia. L-Glutamate + NAD+ + H2O <=> 2-Oxoglutarate + Ammonia + NADH + H+ (R00243, EC 1.4.1.2). Catalysed by glutamate dehydrogenase: K0H80_09165.
L-Glutamate <=> Ammonia. L-Glutamate + NADP+ + H2O <=> 2-Oxoglutarate + Ammonia + NADPH + H+ (R00248, EC 1.4.1.13). Catalysed by glutamate synthase (NADPH) large chain: gltB (K0H80_05135); glutamate synthase (NADPH) small chain: K0H80_05130.
L-Glutamine => L-Glutamate. 2 L-Glutamate + NADP+ <=> L-Glutamine + 2-Oxoglutarate + NADPH + H+ (R00114, EC 1.4.1.13). Catalysed by glutamate synthase (NADPH) large chain: gltB; glutamate synthase (NADPH) small chain: K0H80_05130.
CO2 => HCO3-. HCO3- + H+ <=> CO2 + H2O (R10092, EC 4.2.1.1). Catalysed by carbonic anhydrase: can (K0H80_09450).
Hydroxylamine => Ammonia. Ammonia + NAD+ + H2O <=> Hydroxylamine + NADH + H+ (R00143, EC 1.7.99.1). Catalysed by hydroxylamine reductase: hcp (K0H80_05320).
2-Nitropropane => Nitrite. Ethylnitronate + Oxygen + Reduced FMN <=> Acetaldehyde + Nitrite + FMN + H2O (R00025, EC 1.13.12.16). Catalysed by nitronate monooxygenase: K0H80_09545.

This pathway is Nitrogen metabolism - Shewanella aegiceratis.
KEGG pathway saeg00910
Class: Metabolism > Energy metabolism
